Organism: Couchioplanes caeruleus TL65, genome GCF_023499255.1 (Actinomycetota); 7 of 8 orthologous groups of one pathway present.

- CysN, Sulfate adenylyltransferase large subunit (COG2895; EC 2.7.7.4): COUCH_RS04295 (WP_249610795.1, 432 aa)
  sulfate + ATP + H(+) = adenosine 5'-phosphosulfate + diphosphate
- MET3, Sulfate adenylyltransferase small subunit (COG2046; EC 2.7.7.4): COUCH_RS34555 (WP_249609356.1, 507 aa)
  sulfate + ATP + H(+) = adenosine 5'-phosphosulfate + diphosphate
- CysC, Adenylylsulfate kinase (COG0529; EC 2.7.1.25): COUCH_RS34555 (WP_249609356.1, 507 aa)
  adenosine 5'-phosphosulfate + ATP = 3'-phosphoadenylyl sulfate + ADP + H(+)
- CysH, Phosphoadenylyl sulfate (PAPS) reductase (COG0175; EC 1.8.4.8): COUCH_RS04290 (WP_199510516.1, 303 aa), COUCH_RS06520 (WP_249611194.1, 254 aa)
  [thioredoxin]-disulfide + sulfite + adenosine 3',5'-bisphosphate + 2 H(+) = [thioredoxin]-dithiol + 3'-phosphoadenylyl sulfate
- CysI, Sulfite reductase beta subunit (hemoprotein) (COG0155; EC 1.8.1.2): COUCH_RS06515 (WP_249611193.1, 563 aa), COUCH_RS09965 (WP_249611776.1, 492 aa), COUCH_RS15600 (WP_249612798.1, 557 aa)
  hydrogen sulfide + 3 NADP(+) + 3 H2O = sulfite + 3 NADPH + 4 H(+)
- CysE, Serine acetyltransferase (COG1045; EC 2.3.1.30): COUCH_RS16760 (WP_249613016.1, 182 aa)
  L-serine + acetyl-CoA = O-acetyl-L-serine + CoA
- CysK, Cysteine synthase (COG0031; EC 2.5.1.47): COUCH_RS15010 (WP_249612692.1, 374 aa), COUCH_RS16765 (WP_249613017.1, 305 aa), COUCH_RS33170 (WP_199515314.1, 321 aa), COUCH_RS34280 (WP_249609305.1, 452 aa), COUCH_RS38270 (WP_275980050.1, 393 aa)
  O-acetyl-L-serine + hydrogen sulfide = L-cysteine + acetate
Not found in this genome: CysJ (COG0369)

Pathway or system: Cysteine biosynthesis.
